Aromatic amino acid biosynthesis in Mycolicibacterium smegmatis MC2 155

Genome GCF_000015005.1 (Actinomycetota); 18 of 23 orthologous groups present.

- AroG1, 3-deoxy-D-arabino-heptulosonate 7-phosphate (DAHP) synthase (COG0722; EC 2.5.1.54): MSMEG_RS13560 (WP_011728590.1, 350 aa)
- AroG2, 3-deoxy-D-arabino-heptulosonate 7-phosphate (DAHP) synthase (COG3200; EC 2.5.1.54): MSMEG_RS20535 (WP_003895637.1, 464 aa)
- AroB, 3-dehydroquinate synthetase (COG0337; EC 4.2.3.4): MSMEG_RS14730 (WP_014877561.1, 377 aa)
- AroQ, 3-dehydroquinate dehydratase (COG0757; EC 4.2.1.10): MSMEG_RS09335 (WP_011728012.1, 145 aa), MSMEG_RS12280 (WP_042510571.1, 178 aa)
- AroE, Shikimate 5-dehydrogenase (COG0169; EC 1.1.1.25): MSMEG_RS14710 (WP_174519591.1, 281 aa), MSMEG_RS26295 (WP_003896853.1, 282 aa), MSMEG_RS32325 (WP_011731473.1, 270 aa)
- AroK, Shikimate kinase (COG0703; EC 2.7.1.71): MSMEG_RS14725 (WP_011728767.1, 244 aa)
- AroA, 5-enolpyruvylshikimate-3-phosphate synthase (COG0128; EC 2.5.1.19): MSMEG_RS09180 (WP_011727983.1, 443 aa)
- AroC, Chorismate synthase (COG0082; EC 4.2.3.5): MSMEG_RS14720 (WP_003894412.1, 399 aa)
- PheA, Chorismate mutase (COG1605; EC 5.4.99.5): MSMEG_RS10250 (WP_011728162.1, 181 aa), MSMEG_RS26675 (WP_003896937.1, 88 aa)
- PheA2, Prephenate dehydratase (COG0077; EC 4.2.1.51): MSMEG_RS30960 (WP_003897827.1, 310 aa)
- TyrA, Prephenate dehydrogenase (COG0287; EC 1.3.1.12): MSMEG_RS30535 (WP_011731208.1, 314 aa)
- TrpE, Anthranilate/para-aminobenzoate synthases component I (COG0147): MSMEG_RS15625 (WP_003894606.1, 524 aa), MSMEG_RS21845 (WP_011729893.1, 450 aa), MSMEG_RS26235 (WP_011730539.1, 417 aa)
- PabA, Anthranilate/para-aminobenzoate synthase component II (glutamine amidotransferase) (COG0512): MSMEG_RS00135 (WP_003891354.1, 224 aa)
- TrpD, Anthranilate phosphoribosyltransferase glycosyltransferase domain (COG0547; EC 2.4.2.18): MSMEG_RS20615 (WP_011729684.1, 364 aa)
- TrpC, Indole-3-glycerol phosphate synthase (COG0134; EC 4.1.1.48): MSMEG_RS15635 (WP_003894608.1, 272 aa)
- TrpA, Tryptophan synthase alpha chain (COG0159; EC 4.2.1.20): MSMEG_RS15645 (WP_011728905.1, 262 aa)
- TrpB, Tryptophan synthase beta chain (COG0133; EC 4.2.1.20): MSMEG_RS15640 (WP_011728904.1, 425 aa)
- TrpB2, Predicted alternative tryptophan synthase beta-subunit (paralog of TrpB) (COG1350; EC 4.2.1.20): MSMEG_RS16060 (WP_011728970.1, 433 aa)
Not found in this genome: AroGA (COG2876), AroD (COG0710), AroK2 (COG1685), AroH (COG4401), TrpF (COG0135)
